# LOC103854292 targets

Organism: Brassica rapa
Source: PlantRegMap

Genes with the motif in their promoter (1049):
LOC103852831 LOC103841745 LOC103872017 LOC103859852 LOC103847329 LOC103854005 LOC103840703 LOC103844193 LOC103859146 LOC103833401 LOC103832782 LOC103855513 LOC103869576 LOC103836120 LOC103860102 LOC103874665 LOC103867726 LOC103859371 LOC103848967 LOC103832319 LOC103834577 LOC103861083 LOC103840141 LOC103858909 LOC103862095
LOC103864054 LOC103844334 LOC103842200 LOC103846921 LOC103858703 LOC103853379 LOC103854290 LOC103871682 LOC103846782 LOC103843750 LOC103857962 LOC103830020 LOC103870847 LOC103871808 LOC103871025 LOC103846810 LOC103858389 LOC103836386 LOC103834814 LOC103858740 LOC103830796 LOC103860171 LOC103832599 LOC103829601 LOC103848372
LOC103859976 LOC103862129 LOC103870390 LOC103870352 LOC103865343 LOC103870259 LOC103843157 LOC103830377 LOC103849803 LOC103875210 LOC103837070 LOC103830130 LOC103828227 LOC103865045 LOC103836363 LOC103832841 LOC103860532 LOC103837906 LOC103850218 LOC103835304 LOC103850337 LOC103861908 LOC103859249 LOC103867932 LOC103842203
LOC103834361 LOC103832188 LOC103830746 LOC103869896 LOC103835934 LOC103851785 LOC103836002 LOC103837506 LOC103835642 LOC103852570 LOC103853917 LOC103845659 LOC103836025 LOC103859620 LOC103844558 LOC103871755 LOC103841147 LOC103867836 LOC103870206 LOC103857545 LOC103868846 LOC103829290 LOC103835693 LOC103856964 LOC103861623
LOC103857321 LOC103836004 LOC103830849 LOC103828969 LOC103837856 LOC103860480 LOC103865039 LOC103843186 LOC103873789 LOC103868118 LOC103863584 LOC103843353 LOC103862119 LOC103855182 LOC103838955 LOC103864496 LOC103846365 LOC103856565 LOC103841150 LOC103839857 LOC103851250 LOC103865753 LOC103865869 LOC103839754 LOC103842230
LOC103854979 LOC103845599 LOC103838394 LOC103830976 LOC103846914 LOC103833774 LOC103852245 LOC103838940 LOC103829551 LOC103856042 LOC103872279 LOC103850331 LOC103830712 LOC103842052 LOC103853783 LOC103873629 LOC103847521 LOC103836196 LOC103853092 LOC103857982 LOC103859510 LOC103853325 LOC103845779 LOC103843768 LOC103853635
LOC103844069 LOC103856045 LOC103837812 LOC103860021 LOC103867368 LOC103845390 LOC103863367 LOC103854212 LOC103845346 LOC103845496 LOC103834673 LOC103856901 LOC103841339 LOC103843106 LOC103872011 LOC103864396 LOC103837836 TRNAK-UUU LOC103872429 LOC103839522 TRNAM-CAU LOC103872861 LOC103868314 LOC103858991 LOC103867175
LOC103858853 LOC103854567 LOC103829834 LOC103846386 LOC103860752 LOC103840659 LOC103872104 LOC103841202 LOC103838097 LOC103875322 LOC103845393 LOC103833220 LOC103834969 LOC103863327 LOC103861758 LOC103844591 LOC103864286 LOC103864532 LOC103840192 LOC103870033 LOC103865564 LOC103832122 LOC103856552 LOC103854998 LOC103841255
LOC103845912 LOC103845314 LOC103846269 LOC103833175 LOC103841176 LOC103861003 LOC103871786 LOC103859306 LOC103855577 LOC103846522 LOC103845600 LOC103840554 LOC103833857 TRNAG-GCC LOC103862130 LOC103844060 LOC103874820 LOC103856465 LOC103834972 LOC103855095 LOC103828042 LOC103845801 LOC103865553 LOC103862615 LOC103843075
LOC103869347 LOC103871632 LOC103835631 LOC103871845 LOC103831652 LOC103841307 LOC103848174 LOC103849750 LOC103868693 LOC103867867 LOC103860714 LOC103850325 LOC103868377 LOC103829938 LOC103873374 LOC103842924 LOC103870298 LOC103856057 LOC103870874 LOC103839811 LOC103856504 LOC103839263 LOC103840382 LOC103830333 LOC103855364
LOC103863989 LOC103828716 LOC103829299 LOC103830297 LOC103869746 LOC103835002 LOC103830817 LOC103831861 LOC103859038 LOC103833212 LOC103846382 LOC103858388 LOC103844870 LOC103870269 LOC103850071 LOC103831224 LOC103848960 LOC103859697 LOC103863536 LOC103841484 LOC103867277 LOC103861248 LOC103837164 LOC103827578 LOC103875135
LOC103830963 LOC103853408 LOC103843352 LOC103847952 LOC103839524 LOC103866870 LOC103871452 LOC103856673 LOC103828941 LOC103855389 LOC103833855 LOC103836389 LOC103842814 LOC103844226 LOC103860826 LOC103848910 LOC103867122 LOC103849763 LOC103859866 LOC103842630 LOC103865244 LOC103864507 LOC103849636 LOC103856037 LOC103850056
LOC103871331 LOC103834409 LOC103834858 LOC103852783 LOC103863339 LOC103844115 LOC103832219 LOC103857655 LOC103834802 LOC103861405 LOC103872492 LOC103855230 LOC103851480 LOC103862756 LOC103841387 LOC103846687 LOC103832007 LOC103834480 LOC103835979 LOC103836852 LOC103850002 LOC103847068 LOC103848885 LOC103868517 LOC103829441
LOC103830739 LOC103847360 LOC103866563 LOC103875146 LOC103850248 LOC103875340 LOC103852090 LOC103837052 LOC103848439 LOC103869185 LOC103870817 LOC103840052 TRNAW-CCA LOC103866376 LOC103871144 LOC103856202 TRNAD-GUC LOC103843650 LOC103851753 LOC103836657 LOC103873627 LOC103836188 LOC103841667 LOC103836969 LOC103861688
LOC103869956 LOC103869235 LOC103839994 LOC103838731 LOC103855530 LOC103838607 LOC103860612 LOC103870910 LOC103846987 LOC103857073 LOC103870458 LOC103848652 LOC103848540 LOC103859655 LOC103842850 LOC103867266 LOC103850493 LOC103832448 LOC103864015 LOC103872367 LOC103830469 LOC103835960 LOC103866699 LOC103840528 LOC103844596
LOC103830742 LOC103842188 LOC103853665 LOC103847137 LOC103852838 LOC103856734 LOC103843064 LOC103851630 LOC103864367 LOC103834195 LOC103840483 LOC103850932 LOC103837379 LOC103840069 LOC103834917 LOC103864091 LOC103834950 LOC103872436 LOC103863715 LOC103846833 LOC103874527 LOC103828703 LOC103838101 LOC103862166 LOC103840502
LOC103853488 LOC103843769 LOC103855341 LOC103845660 LOC103870966 LOC103858989 LOC103838283 LOC103828297 LOC103835522 LOC103870774 LOC103871699 LOC103859259 LOC103833418 LOC103856177 LOC103871773 LOC103871848 LOC103827644 LOC103831801 LOC103872259 LOC103843360 LOC103871754 LOC103828414 LOC103835332 LOC103846992 LOC103865916
LOC103846742 LOC103860234 LOC103873116 LOC103856209 LOC103872288 LOC103846991 LOC103850618 LOC103871709 LOC103854964 LOC103844509 LOC103861381 LOC103846608 LOC103846811 LOC103833861 LOC103846789 LOC103833526 LOC103870786 LOC103853812 LOC103875054 LOC103859780 LOC103845365 LOC103867170 LOC103845545 LOC103836573 LOC103857727
LOC103843082 LOC103874012 LOC103870546 LOC103851359 LOC103855778 LOC103865948 LOC103856620 LOC103834643 LOC103864116 LOC103849733 LOC103871891 LOC103842894 LOC103837190 LOC103849502 LOC103860401 LOC103832816 LOC103866876 LOC103869033 LOC103854523 LOC103830769 LOC103851123 LOC103849534 LOC103847899 LOC103836986 LOC103837676
LOC103856060 LOC103844305 LOC103834572 LOC103846823 LOC103861052 LOC103861884 LOC103831921 LOC103864487 LOC103864570 LOC103866295 LOC103828249 LOC103873595 LOC103831307 LOC103849010 LOC103874396 LOC103866569 LOC103843793 LOC103845502 LOC103859755 LOC103861040 LOC103856843 LOC103863344 LOC103859937 LOC103849106 LOC103835682
LOC103854500 LOC103872561 LOC103839630 LOC103854412 LOC103833307 LOC103861105 LOC103854609 LOC103872643 LOC103861895 LOC103861678 LOC103858690 LOC103865565 LOC103871843 LOC103866206 LOC103832010 LOC103863454 LOC103859571 LOC103847237 LOC103843224 LOC103851272 LOC103854214 LOC103853465 LOC103851761 LOC103843388 LOC103866158
TRNAA-AGC LOC103856071 LOC103863257 LOC103872241 LOC103833235 LOC103856364 LOC103868020 LOC103866506 LOC103836337 LOC103841747 LOC103859745 LOC103827602 LOC103851538 LOC103854208 LOC103841183 LOC103836233 LOC103868885 LOC103842423 LOC103860578 LOC103829011 LOC103847550 LOC103873502 LOC103858647 LOC103864122 LOC103832840
LOC103852438 LOC103839296 LOC103830609 LOC103851988 LOC103845215 LOC103872644 LOC103869429 LOC103854202 LOC103848180 LOC103837912 LOC103862988 LOC103873259 LOC103849674 LOC103843559 LOC103872030 LOC103855781 LOC103843714 LOC103837535 LOC103829445 LOC103863247 LOC103839128 LOC103833444 LOC103860335 LOC103837038 LOC103833624
LOC103865353 LOC103850748 LOC103867851 LOC103858570 LOC103866255 LOC103845514 LOC103836123 LOC103847341 LOC103831230 LOC103834938 LOC103873675 LOC103856322 LOC103872835 LOC103861048 LOC103850533 LOC103852078 LOC103861352 LOC103840804 LOC103860991 LOC103862304 LOC103865270 LOC103829788 LOC103838550 LOC103865930 LOC103831767
LOC103873775 LOC103842966 LOC103869144 LOC103832072 LOC103834944 LOC103839345 LOC103860041 LOC103835031 LOC103872346 LOC103839812 LOC103860876 LOC103838800 LOC103831450 LOC103828394 LOC103837761 LOC103867169 LOC103844293 LOC103845310 LOC103874641 LOC103832680 LOC103837099 LOC103846438 LOC103865279 LOC103875272 LOC103857839
LOC103835440 LOC103870487 LOC103868556 LOC103839855 LOC103842267 LOC103869212 LOC103847252 LOC103836359 LOC103852832 LOC103871678 TRNAI-AAU LOC103874095 LOC103839607 LOC103850565 LOC103851745 LOC103833447 LOC103837756 LOC103848270 LOC103860960 LOC103827727 LOC103874788 LOC103847348 LOC103846588 LOC103843795 LOC103839102
LOC103866964 LOC103856454 LOC103832393 LOC103862758 LOC103858002 LOC103836686 LOC103854237 LOC103845039 LOC103848945 LOC103858850 LOC103856039 LOC103842007 LOC103836119 LOC103864918 LOC103855312 LOC103834863 LOC103830745 LOC103848954 LOC103866046 LOC103861500 LOC103868822 LOC103866920 LOC103832870 LOC103862843 LOC103842441
LOC103847870 LOC103841067 LOC103868653 LOC103859739 LOC103831590 LOC103829901 LOC103851829 LOC103832942 LOC103875172 LOC103841060 LOC103841901 LOC103870556 LOC103853125 LOC103865193 LOC103829840 LOC103829747 LOC103851051 LOC103841616 LOC103861703 LOC103828755 LOC103866599 LOC103862140 LOC103853907 LOC103846670 LOC103834968
LOC103828892 LOC103827902 LOC103861529 LOC103872064 LOC103827527 LOC103856378 LOC103871322 LOC103844227 LOC103836761 LOC103870743 LOC103853385 LOC103830204 LOC103868974 LOC103832570 LOC103853662 LOC103850161 LOC103843747 LOC103850908 LOC103875137 LOC103847055 LOC103830763 LOC103848191 LOC103831098 LOC103854171 LOC103864278
LOC103841082 LOC103874067 LOC103835765 LOC103835283 LOC103838962 LOC103866410 LOC103857597 LOC103871879 LOC103862432 LOC103851266 LOC103870875 LOC103840065 LOC103863802 LOC103873437 LOC103843097 LOC103870663 LOC103862301 LOC103858401 LOC103845821 LOC103861687 LOC103868452 LOC103855972 LOC103871949 LOC103838182 LOC103870260
LOC103831455 LOC103872701 LOC103847569 LOC103854499 LOC103851396 LOC103827850 LOC103863871 LOC103833234 LOC103831540 LOC103860599 LOC103846718 LOC103859220 LOC103849708 LOC103871329 LOC103842732 LOC103861494 LOC103864482 LOC103836068 LOC103831245 LOC103846142 LOC103851420 LOC103830857 LOC103868582 LOC103845721 LOC103842512
LOC103835554 LOC103870657 LOC103849227 LOC103835836 LOC103873231 LOC103862903 LOC103865821 LOC103856827 LOC103874892 TRNAV-CAC LOC103869328 LOC103829454 LOC103873892 LOC103865885 LOC103840177 LOC103868287 LOC103853269 LOC103862669 LOC103868035 LOC103836288 LOC103861322 LOC103840323 LOC103857934 TRNAR-ACG LOC103837461
LOC103869238 LOC103863948 LOC103841436 LOC103838314 LOC103872114 LOC103869221 LOC103837483 LOC103859882 LOC103864749 LOC103836085 LOC103839846 LOC103828071 LOC103844538 LOC103850052 LOC103861380 LOC103837211 LOC103835826 LOC103827528 LOC103858721 LOC103851810 LOC103853837 LOC103838605 LOC103864107 LOC103853622 LOC103862281
LOC103852036 LOC103842227 LOC103847048 LOC103868178 LOC103871429 LOC103864188 LOC103851186 LOC103872559 LOC103842414 LOC103866909 LOC103870492 LOC103849760 LOC103847472 LOC103855337 LOC103849590 LOC103856611 LOC103844111 LOC103861073 LOC103856048 LOC103852191 LOC103844342 LOC103852965 LOC103838986 LOC103831843 LOC103835311
LOC103863165 LOC103865882 LOC103845109 LOC103865785 LOC103862416 LOC103864095 LOC103848985 LOC103850548 LOC103865808 LOC103847415 LOC103862167 LOC103875415 LOC103860709 LOC103846689 LOC103850797 LOC103868677 LOC103844164 LOC103832578 LOC103864048 LOC103871484 LOC103852189 LOC103867950 LOC103840805 LOC103845319 LOC103859126
LOC103846733 LOC103839650 LOC103857514 LOC103843112 LOC103866976 LOC103836237 LOC103838539 LOC103875053 LOC103838050 LOC103861839 LOC103854006 LOC103851141 LOC103866747 LOC103838896 LOC103862098 LOC103852691 LOC103829010 LOC103866589 LOC103855970 LOC103846604 LOC103872214 LOC103835620 LOC103857805 LOC103854841 LOC103866042
LOC103863325 LOC103845152 LOC103865443 LOC103831492 LOC103834741 LOC103836368 LOC103841962 LOC103865138 LOC103857330 LOC103851995 LOC103827518 LOC103845693 LOC103835839 LOC103870142 LOC103833825 LOC103858961 LOC103855651 LOC103860052 LOC103829611 LOC103850426 LOC103847276 LOC103828398 LOC103862217 LOC103848482 LOC103873767
LOC103856165 LOC103854385 LOC103845311 LOC103836399 LOC103843411 LOC103829761 LOC103850682 LOC103847633 LOC103835477 TRNAS-GCU LOC103839899 LOC103871652 LOC103872653 LOC103834434 LOC103848194 LOC103831145 LOC103838698 LOC103828767 LOC103831403 LOC103831995 LOC103836921 LOC103841896 LOC103874408 LOC103851019 LOC103850650
LOC103870519 LOC103861657 LOC103835694 LOC103864999 LOC103854354 LOC103873649 LOC103851083 LOC103860097 LOC103845649 LOC103869678 LOC103850491 LOC103837392 LOC103852187 LOC103832071 LOC103853193 LOC103835976 LOC103861681 LOC103867839 LOC103866193 LOC103875240 LOC103835365 TRNAF-GAA LOC103848644 LOC103870604 LOC103847021
LOC103862649 LOC103857901 LOC103830154 LOC103871050 LOC103840530 LOC103868390 LOC103845330 LOC103869933 LOC103860983 LOC103870191 LOC103860674 LOC103861215 LOC103873777 LOC103852621 LOC103830842 LOC103867006 LOC103871416 LOC103865879 LOC103834256 LOC103853968 LOC103870886 LOC103856040 TRNAP-UGG LOC103845560 LOC103833279
LOC103870034 LOC103838472 LOC103846925 LOC103872399 LOC103850926 LOC103869210 LOC103863455 LOC103847066 LOC103859654 LOC103847817 LOC103853962 LOC103874065 LOC103840552 LOC103840644 LOC103838773 LOC103867127 LOC103869497 LOC103835488 LOC103844661 LOC103845149 LOC103839638 LOC103864366 LOC103836366 LOC103842988 LOC103843193
LOC103840762 LOC103833087 LOC103872254 LOC103830985 LOC103869632 LOC103829369 LOC103852159 LOC103864237 LOC103858234 LOC103845521 LOC103849034 LOC103832967 LOC103864991 LOC103870673 LOC103845738 LOC103836738 LOC103828989 LOC103871492 LOC103857968 LOC103828607 LOC103875047 LOC103846320 LOC103874645 LOC103866652
